Organism: Lophotis ruficrista. Proteins placed by automatic annotation (unreviewed entries).

Sub-pathway: UDP-alpha-D-xylose from UDP-alpha-D-glucuronate
Step 1 of 1: UDP-glucuronate decarboxylase (EC 4.1.1.35). Genes: Uxs1 (LOPRUF_R05741, A0A7K8JZQ5)
  UDP-alpha-D-glucuronate + H(+) = UDP-alpha-D-xylose + CO2 [RHEA:23916]

Pathway: UDP-alpha-D-xylose biosynthesis (nucleotide-sugar biosynthesis) in Lophotis ruficrista.
